MapMan bin: Nutrient uptake > nitrogen assimilation > aspartate aminotransferase
Species: Hordeum vulgare
Database: MapMan bin assignment (PLAZA 5.0)
Identifier: 25.1.6
Parent bin: Nutrient uptake > nitrogen assimilation

Genes assigned to this bin (4):
Horvu_MOREX_3H01G440200, Horvu_MOREX_6H01G023800, Horvu_MOREX_6H01G542800, Horvu_MOREX_7H01G520700
